MapMan bin: RNA biosynthesis > transcriptional regulation > GRF-GIF transcription factor complex > cofactor component GIF
Species: Selaginella moellendorffii
Database: MapMan bin assignment (PLAZA 5.0)
Identifier: 15.5.50.2
Parent bin: RNA biosynthesis > transcriptional regulation > GRF-GIF transcription factor complex

Genes assigned to this bin (3):
- SMO142G0065
- SMO358G0689
- SMO198G0012
